A KEGG organism pathway
Organism: Lentisphaerae bacterium WC36 (Prokaryotes > Bacteria > Lentisphaerota > unclassified Lentisphaerota)
Genes are placed on KEGG's reference pathway by orthology. The organism may not use every step.
Only part of this genome's gene assignments is listed here.

## Reactions
  Cys-Gly => Glycine + L-Cysteine. Cys-Gly + H2O <=> L-Cysteine + Glycine (R00899, EC 3.4.13.-). Catalysed by dipeptidase D: pepD (LJT99_01470).
  R-S-Cysteinylglycine => S-Substituted L-cysteine + Glycine. R-S-Cysteinylglycine + H2O <=> S-Substituted L-cysteine + Glycine (R04951, EC 3.4.13.-). Catalysed by dipeptidase D: pepD.
  NADP+ => NADPH. Isocitrate + NADP+ <=> 2-Oxoglutarate + CO2 + NADPH + H+ (R00267, EC 1.1.1.42). Catalysed by isocitrate dehydrogenase: icd (LJT99_14315).
  NADP+ => NADPH. 6-Phospho-D-gluconate + NADP+ <=> D-Ribulose 5-phosphate + CO2 + NADPH + H+ (R01528, EC 1.1.1.44). Catalysed by 6-phosphogluconate dehydrogenase: gnd (LJT99_06185).
  NADP+ => NADPH. beta-D-Glucose 6-phosphate + NADP+ <=> D-Glucono-1,5-lactone 6-phosphate + NADPH + H+ (R02736, EC 1.1.1.363, 1.1.1.49). Catalysed by glucose-6-phosphate 1-dehydrogenase: zwf (LJT99_13395).
  Putrescine => Spermidine. S-Adenosylmethioninamine + Putrescine <=> 5'-Methylthioadenosine + Spermidine (R01920, EC 2.5.1.16). Catalysed by spermidine synthase: speE (LJT99_11220).
  Cadaverine => Aminopropylcadaverine. S-Adenosylmethioninamine + Cadaverine <=> 5'-Methylthioadenosine + Aminopropylcadaverine (R08359, EC 2.5.1.16). Catalysed by spermidine synthase: speE.

This pathway is Glutathione metabolism - Lentisphaerae bacterium WC36.
KEGG pathway lbac00480
Class: Metabolism > Metabolism of other amino acids
